# Carbohydrate metabolism > nucleotide sugar biosynthesis > UDP-N-acetylglucosamine biosynthesis > de novo biosynthesis > UDP-N-acetylglucosamine pyrophosphorylase

Organism: Aquilegia oxysepala
Source: MapMan bin assignment (PLAZA 5.0)

Genes assigned to this bin (1):
- Aqoxy3G04338

Identifier: 3.13.9.1.4
Parent bin: Carbohydrate metabolism > nucleotide sugar biosynthesis > UDP-N-acetylglucosamine biosynthesis > de novo biosynthesis
